Organism: Theobroma cacao
Source: PlantRegMap
Method: promoter scan with the factor's binding motif, no further support

Genes with the motif in their promoter (203):
Thecc1EG000558, Thecc1EG000906, Thecc1EG001042, Thecc1EG001330, Thecc1EG001527, Thecc1EG001776, Thecc1EG002422, Thecc1EG002514, Thecc1EG002657, Thecc1EG002658, Thecc1EG002959, Thecc1EG003029, Thecc1EG003534, Thecc1EG004350, Thecc1EG004408, Thecc1EG004463, Thecc1EG004489, Thecc1EG004502, Thecc1EG004552, Thecc1EG004640, Thecc1EG004740, Thecc1EG004920, Thecc1EG004947, Thecc1EG004989, Thecc1EG004990,
Thecc1EG005021, Thecc1EG005094, Thecc1EG005196, Thecc1EG005285, Thecc1EG005421, Thecc1EG005456, Thecc1EG005479, Thecc1EG005545, Thecc1EG005602, Thecc1EG005637, Thecc1EG005794, Thecc1EG005820, Thecc1EG005894, Thecc1EG006508, Thecc1EG006699, Thecc1EG006781, Thecc1EG006788, Thecc1EG006833, Thecc1EG007091, Thecc1EG007139, Thecc1EG007239, Thecc1EG007349, Thecc1EG007378, Thecc1EG007381, Thecc1EG007427,
Thecc1EG007578, Thecc1EG007688, Thecc1EG007980, Thecc1EG008343, Thecc1EG008599, Thecc1EG008765, Thecc1EG008816, Thecc1EG010354, Thecc1EG010355, Thecc1EG010412, Thecc1EG010473, Thecc1EG010743, Thecc1EG010804, Thecc1EG011062, Thecc1EG011248, Thecc1EG011475, Thecc1EG011517, Thecc1EG011649, Thecc1EG012541, Thecc1EG012650, Thecc1EG013983, Thecc1EG014033, Thecc1EG014381, Thecc1EG014651, Thecc1EG014715,
Thecc1EG014851, Thecc1EG015355, Thecc1EG015509, Thecc1EG015517, Thecc1EG015612, Thecc1EG015666, Thecc1EG015685, Thecc1EG015687, Thecc1EG015815, Thecc1EG016147, Thecc1EG016186, Thecc1EG016454, Thecc1EG016549, Thecc1EG017146, Thecc1EG017296, Thecc1EG018325, Thecc1EG019451, Thecc1EG019478, Thecc1EG019499, Thecc1EG019529, Thecc1EG019643, Thecc1EG019883, Thecc1EG019908, Thecc1EG019960, Thecc1EG020397,
Thecc1EG020514, Thecc1EG020703, Thecc1EG020884, Thecc1EG020934, Thecc1EG021005, Thecc1EG021131, Thecc1EG021212, Thecc1EG021451, Thecc1EG021687, Thecc1EG021785, Thecc1EG021944, Thecc1EG021955, Thecc1EG022043, Thecc1EG022494, Thecc1EG023060, Thecc1EG024085, Thecc1EG024626, Thecc1EG024636, Thecc1EG024689, Thecc1EG024904, Thecc1EG024932, Thecc1EG025492, Thecc1EG025493, Thecc1EG026107, Thecc1EG026183,
Thecc1EG026184, Thecc1EG026407, Thecc1EG026625, Thecc1EG026735, Thecc1EG027295, Thecc1EG027778, Thecc1EG028721, Thecc1EG028725, Thecc1EG028903, Thecc1EG028922, Thecc1EG029105, Thecc1EG029106, Thecc1EG029341, Thecc1EG029343, Thecc1EG029365, Thecc1EG029438, Thecc1EG029493, Thecc1EG029856, Thecc1EG030555, Thecc1EG030792, Thecc1EG031726, Thecc1EG032053, Thecc1EG032238, Thecc1EG032319, Thecc1EG032320,
Thecc1EG032573, Thecc1EG032576, Thecc1EG034301, Thecc1EG034455, Thecc1EG034456, Thecc1EG034713, Thecc1EG034867, Thecc1EG035045, Thecc1EG035062, Thecc1EG035093, Thecc1EG035331, Thecc1EG036321, Thecc1EG036814, Thecc1EG036884, Thecc1EG036994, Thecc1EG037408, Thecc1EG037516, Thecc1EG037550, Thecc1EG037573, Thecc1EG037688, Thecc1EG037820, Thecc1EG037936, Thecc1EG038265, Thecc1EG038331, Thecc1EG038353,
Thecc1EG038415, Thecc1EG038496, Thecc1EG039457, Thecc1EG039538, Thecc1EG040803, Thecc1EG041219, Thecc1EG041638, Thecc1EG041643, Thecc1EG041656, Thecc1EG041668, Thecc1EG041686, Thecc1EG041961, Thecc1EG042089, Thecc1EG042090, Thecc1EG042105, Thecc1EG042398, Thecc1EG042446, Thecc1EG042540, Thecc1EG042732, Thecc1EG042766, Thecc1EG042891, Thecc1EG043047, Thecc1EG043048, Thecc1EG045338, Thecc1EG045450,
Thecc1EG045572, Thecc1EG046155, Thecc1EG046872

Regulon: Thecc1EG034803 targets
